Drug metabolism - other enzymes - Opisthocomus hoazin (hoatzin)
KEGG pathway oha00983
Organism: Opisthocomus hoazin (hoatzin) (Eukaryotes > Animals > Birds > other Neoaves)
Genes are placed on KEGG's reference pathway by orthology. The organism may not use every step.
Class: Metabolism > Xenobiotics biodegradation and metabolism

[Reactions]
Capecitabine (JAN/USP/INN) => 5'-Deoxy-5-fluorocytidine. Capecitabine + H2O <=> 5'-Deoxy-5-fluorocytidine + 1-Pentanol + CO2 (R08220, EC 3.1.1.1). Catalysed by carboxylesterase 1: 104339219; carboxylesterase 2: 104339218.
5'-Deoxy-5-fluorocytidine => Doxifluridine (JP19/INN). 5'-Deoxy-5-fluorocytidine + H2O <=> 5'-Deoxy-5-fluorouridine + Ammonia (R08221, EC 3.5.4.5). Catalysed by cytidine deaminase: CDADC1 (104336917).
Fluorouracil (JP19/USP/INN) => 5,6-Dihydro-5-fluorouracil. 5-FU + NADPH + H+ <=> 5,6-Dihydro-5-fluorouracil + NADP+ (R08226, EC 1.3.1.2). Catalysed by dihydropyrimidine dehydrogenase (NADP+): DPYD (104332593).
5,6-Dihydro-5-fluorouracil => alpha-Fluoro-beta-ureidopropionic acid. 5,6-Dihydro-5-fluorouracil + H2O <=> alpha-Fluoro-beta-ureidopropionic acid (R08227, EC 3.5.2.2). Catalysed by dihydropyrimidinase: DPYS (104332127).
alpha-Fluoro-beta-ureidopropionic acid => alpha-Fluoro-beta-alanine. alpha-Fluoro-beta-ureidopropionic acid + H2O <=> alpha-Fluoro-beta-alanine + CO2 + Ammonia (R08228, EC 3.5.1.6). Catalysed by beta-ureidopropionase: UPB1 (104328229).
Fluorouracil (JP19/USP/INN) <=> 5-Fluorouridine. 5-FU + alpha-D-Ribose 1-phosphate <=> 5-Fluorouridine + Orthophosphate (R08229, EC 2.4.2.3). Catalysed by uridine phosphorylase: UPP1 (104335935).
5-Fluorouridine => 5-Fluorouridine monophosphate. 5-Fluorouridine + ATP <=> 5-Fluorouridine monophosphate + ADP (R08232, EC 2.7.1.48). Catalysed by uridine kinase: UCK1 (104329701), UCK2 (104333740), UCKL1 (104338483).
5-Fluorouridine monophosphate => 5-Fluorouridine diphosphate. ATP + 5-Fluorouridine monophosphate <=> ADP + 5-Fluorouridine diphosphate (R11891, EC 2.7.4.14). Catalysed by UMP-CMP kinase: CMPK1 (104339545).
5-Fluorouridine diphosphate => 5-Fluorodeoxyuridine diphosphate. 5-Fluorodeoxyuridine diphosphate + Thioredoxin disulfide + H2O <=> 5-Fluorouridine diphosphate + Thioredoxin (R11893, EC 1.17.4.1). Catalysed by ribonucleoside-diphosphate reductase subunit M1: RRM1 (104339483); ribonucleoside-diphosphate reductase subunit M2: RRM2B (104332116), RRM2 (104336256).
5-Fluorodeoxyuridine diphosphate => 5-Fluorodeoxyuridine triphosphate. ATP + 5-Fluorodeoxyuridine diphosphate <=> ADP + 5-Fluorodeoxyuridine triphosphate (R11895, EC 2.7.4.6). Catalysed by nucleoside-diphosphate kinase: NME7 (104333924), 104335175, NME3 (104336112).
5-Fluorodeoxyuridine triphosphate => 5-Fluorodeoxyuridine monophosphate. 5-Fluorodeoxyuridine triphosphate + H2O <=> 5-Fluorodeoxyuridine monophosphate + Diphosphate (R11896, EC 3.6.1.23). Catalysed by dUTP diphosphatase: DUT (104334631).
5-Fluorodeoxyuridine monophosphate => 5-Fluorodeoxyuridine diphosphate. ATP + 5-Fluorodeoxyuridine monophosphate <=> ADP + 5-Fluorodeoxyuridine diphosphate (R11892, EC 2.7.4.14). Catalysed by UMP-CMP kinase: CMPK1.
5-Fluorouridine diphosphate => 5-Fluorouridine triphosphate. ATP + 5-Fluorouridine diphosphate <=> ADP + 5-Fluorouridine triphosphate (R11894, EC 2.7.4.6). Catalysed by nucleoside-diphosphate kinase: NME7, 104335175, NME3.
Floxuridine (USP/INN) => 5-Fluorodeoxyuridine monophosphate. 5-Fluorodeoxyuridine + ATP <=> 5-Fluorodeoxyuridine monophosphate + ADP (R08233, EC 2.7.1.21). Catalysed by thymidine kinase: TK1 (104334749), TK2 (104338241).
Fluorouracil (JP19/USP/INN) => 5-Fluorouridine monophosphate. 5-FU + 5-Phospho-alpha-D-ribose 1-diphosphate <=> 5-Fluorouridine monophosphate + Diphosphate (R08231, EC 2.4.2.10). Catalysed by uridine monophosphate synthetase: UMPS (104336303).
Mercaptopurine (INN) => 6-Thiourate. 6-Mercaptopurine + 2 H2O + 2 Oxygen <=> 6-Thiourate + 2 Hydrogen peroxide (R08235, EC 1.17.3.2). Catalysed by xanthine dehydrogenase/oxidase: XDH (104331955).
Mercaptopurine (INN) => 6-Methylmercaptopurine. 6-Mercaptopurine + S-Adenosyl-L-methionine <=> 6-Methylmercaptopurine + S-Adenosyl-L-homocysteine (R08236, EC 2.1.1.67). Catalysed by thiopurine S-methyltransferase: TPMT (104333845).
6-Methylmercaptopurine => 6-Methylthiopurine 5'-monophosphate ribonucleotide. 6-Methylmercaptopurine + 5-Phospho-alpha-D-ribose 1-diphosphate <=> 6-Methylthiopurine 5'-monophosphate ribonucleotide + Diphosphate (R08238, EC 2.4.2.8). Catalysed by hypoxanthine phosphoribosyltransferase: HPRT1 (104335731), 104339190.
Mercaptopurine (INN) => 6-Thioinosine-5'-monophosphate. 6-Mercaptopurine + 5-Phospho-alpha-D-ribose 1-diphosphate <=> 6-Thioinosine-5'-monophosphate + Diphosphate (R08237, EC 2.4.2.8). Catalysed by hypoxanthine phosphoribosyltransferase: HPRT1, 104339190.
6-Thioinosine-5'-monophosphate => 6-Methylthiopurine 5'-monophosphate ribonucleotide. 6-Thioinosine-5'-monophosphate + S-Adenosyl-L-methionine <=> 6-Methylthiopurine 5'-monophosphate ribonucleotide + S-Adenosyl-L-homocysteine (R08239, EC 2.1.1.67). Catalysed by thiopurine S-methyltransferase: TPMT.
6-Thioinosine-5'-monophosphate => 6-Thioxanthine 5'-monophosphate. 6-Thioinosine-5'-monophosphate + NAD+ + H2O <=> 6-Thioxanthine 5'-monophosphate + NADH + H+ (R08240, EC 1.1.1.205). Catalysed by IMP dehydrogenase: IMPDH2 (104331355).
6-Thioxanthine 5'-monophosphate => 6-Thioguanosine monophosphate. 6-Thioxanthine 5'-monophosphate + ATP + L-Glutamine + H2O <=> 6-Thioguanosine monophosphate + AMP + Diphosphate + L-Glutamate (R08244, EC 6.3.5.2). Catalysed by GMP synthase (glutamine-hydrolysing): GMPS (104336559).
6-Thioguanosine monophosphate => 6-Methylthioguanosine monophosphate. 6-Thioguanosine monophosphate + S-Adenosyl-L-methionine <=> 6-Methylthioguanosine monophosphate + S-Adenosyl-L-homocysteine (R08246, EC 2.1.1.67). Catalysed by thiopurine S-methyltransferase: TPMT.
6-Mercaptopurine ribonucleoside triphosphate => 6-Thioinosine-5'-monophosphate. 6-Mercaptopurine ribonucleoside triphosphate + H2O <=> 6-Thioinosine-5'-monophosphate + Diphosphate (R08243, EC 3.6.1.66). Catalysed by XTP/dITP diphosphohydrolase: ITPA (104333757).
Tioguanine (INN) => 6-Thioguanosine monophosphate. Thioguanine + 5-Phospho-alpha-D-ribose 1-diphosphate <=> 6-Thioguanosine monophosphate + Diphosphate (R08245, EC 2.4.2.8). Catalysed by hypoxanthine phosphoribosyltransferase: HPRT1, 104339190.
Isoniazid (JP19/USP/INN) => N-Acetylisoniazid. Acetyl-CoA + Isoniazid <=> CoA + N-Acetylisoniazid (R08248, EC 2.3.1.5). Catalysed by arylamine N-acetyltransferase: 104339200, 104339201, 104339202.
N-Acetylisoniazid => Isonicotinic acid + Acetylhydrazine. N-Acetylisoniazid + H2O <=> Acetylhydrazine + Isonicotinic acid (R08249, EC 3.1.1.1). Catalysed by carboxylesterase 1: 104339219.
Acetylhydrazine => N,N'-Diacetylhydrazine. Acetyl-CoA + Acetylhydrazine <=> CoA + N,N'-Diacetylhydrazine (R08250, EC 2.3.1.5). Catalysed by arylamine N-acetyltransferase: 104339200, 104339201, 104339202.
Hydrazine => Acetylhydrazine. Acetyl-CoA + Hydrazine <=> CoA + Acetylhydrazine (R11902, EC 2.3.1.5). Catalysed by arylamine N-acetyltransferase: 104339200, 104339201, 104339202.
Hepatotoxins => R-S-Glutathione. Hepatotoxins + Glutathione <=> R-S-Glutathione (R11905, EC 2.5.1.18). Catalysed by glutathione S-transferase: 104328236, 104328237, MGST3 (104333742), 104336483, 104336485, 104336486, 104336494, 104336502, MGST2 (104336700), MGST1 (104337115).
Isoniazid (JP19/USP/INN) => Hydrazine + Isonicotinic acid. Isoniazid + H2O <=> Isonicotinic acid + Hydrazine (R08251, EC 3.1.1.1). Catalysed by carboxylesterase 1: 104339219.
Irinotecan (INN) => SN-38. Irinotecan + H2O <=> SN-38 + 1,4'-Bipiperidine-1'-carboxylic acid (R08255, EC 3.1.1.1). Catalysed by carboxylesterase 1: 104339219; carboxylesterase 2: 104339218.
SN-38 => SN38 glucuronide. SN-38 + UDP-glucuronate <=> SN38 glucuronide + UDP (R08259, EC 2.4.1.17). Catalysed by glucuronosyltransferase: UGT1A1 (104327544), UGT2B17 (104329201), 104337119, 104337128, 104337139, 104337149, 104337167, 104338716.
SN38 glucuronide => SN-38. SN38 glucuronide + H2O <=> SN-38 + D-Glucuronate (R08260, EC 3.2.1.31). Catalysed by beta-glucuronidase: GUSB (104332796).
NPC => SN-38. NPC + H2O <=> SN-38 + 4-Amino-1-piperidinecarboxylic acid (R08258, EC 3.1.1.1). Catalysed by carboxylesterase 1: 104339219; carboxylesterase 2: 104339218.
Isoniazid (JP19/USP/INN) => Isonicotinoyl radical. Isoniazid + Hydrogen peroxide <=> Isonicotinoyl radical + Diimine + 2 H2O (R11906, EC 1.11.2.2). Catalysed by myeloperoxidase: EPX (104334726).
